Organism: Nocardia terpenica. Proteins placed by automatic annotation (unreviewed entries).

Sub-pathway: 5-phospho-alpha-D-ribose 1-diphosphate from D-ribose 5-phosphate (route I)
Step 1 of 1: ribose-phosphate diphosphokinase (EC 2.7.6.1). Genes: prs (AWN90_38285, A0A164L6C0)
  D-ribose 5-phosphate + ATP = 5-phospho-alpha-D-ribose 1-diphosphate + AMP + H(+) [RHEA:15609]

Pathway: 5-phospho-alpha-D-ribose 1-diphosphate biosynthesis (metabolic intermediate biosynthesis) in Nocardia terpenica.
